EMBL GEMs Streptomyces autolyticus CGMCC0516: Phosphate and sulfur
Organism: Streptomyces autolyticus CGMCC0516
8 reactions and 1 gene.
The model file names no subsystems; reactions are grouped by the subsystem or pathway that their identifiers have in BiGG, VMH, KEGG or MetaCyc, so a group may be only a fragment of its pathway.

reaction | equation | compartment | EC | gene rule | PMID
FMN dependent monooxygenase  ethanesulfonate | O2 + Ethanesulfonate + Flavin mononucleotide reduced → Acetaldehyde + FMN + H+ + H2O + Sulfite | cytosol | - | WP_079259544.1 | -
Sulfite reductase  NADPH2 | 4 H+ + 3 NADPH + Sulfite → 3 H2O + Hydrogen sulfide + 3 NADP+ | cytosol | 1.8.1.2 | - | -
FmnRD dependent monooxygenase  methanesulfonate | Methanesulfonate + O2 + Flavin mononucleotide reduced → Formaldehyde + FMN + H+ + H2O + Sulfite | cytosol | - | WP_079259544.1 | -
FMN dependent monooxygenase  butanesulfonate | O2 + Butanesulfonate + Flavin mononucleotide reduced → Butanal + FMN + H+ + H2O + Sulfite | cytosol | - | WP_079259544.1 | -
FMN dependent monooxygenase  hexanesulfonate | O2 + Flavin mononucleotide reduced + Hexanesulfonate → FMN + H+ + H2O + Sulfite + Hexanal | cytosol | - | WP_079259544.1 | -
FMN dependent monooxygenase  taurine | O2 + Taurine + Flavin mononucleotide reduced → FMN + H+ + H2O + Sulfite + Aminoacetaldehyde | cytosol | - | WP_079259544.1 | -
FMN dependent monooxygenase  sulfoacetate | O2 + Flavin mononucleotide reduced + Sulfoacetate → FMN + Glyoxylate + H+ + H2O + Sulfite | cytosol | - | WP_079259544.1 | -
FMN dependent monooxygenase  isethionate | O2 + Flavin mononucleotide reduced + Isethionate → FMN + Glycolaldehyde + H+ + H2O + Sulfite | cytosol | - | WP_079259544.1 | -